L-histidine degradation into L-glutamate in Halanaerobium praevalens DSM 2228

Class: Amino-acid degradation. Proteins placed by automatic annotation (unreviewed entries).

Sub-pathway: N-formimidoyl-L-glutamate from L-histidine
Step 1 of 3: histidine ammonia-lyase (EC 4.3.1.3). Genes: hutH (Hprae_0092, E3DLZ2)
  L-histidine = trans-urocanate + NH4(+) [RHEA:21232]
Step 2 of 3: urocanate hydratase (EC 4.2.1.49). Genes: Hprae_0087 (E3DLY7)
  4-imidazolone-5-propanoate = trans-urocanate + H2O [RHEA:13101]
Step 3 of 3: imidazolonepropionase (EC 3.5.2.7). Genes: hutI (Hprae_0090, E3DLZ0)
  4-imidazolone-5-propanoate + H2O = N-formimidoyl-L-glutamate [RHEA:23660]

Sub-pathway: L-glutamate from N-formimidoyl-L-glutamate (hydrolase route)
Step 1 of 1: formimidoylglutamase (EC 3.5.3.8). Genes: hutG (Hprae_0093, E3DLZ3)
  N-formimidoyl-L-glutamate + H2O = formamide + L-glutamate [RHEA:22492]

Not placed at a step:
Other members. Genes: Hprae_0089 (E3DLY9)
